One subsystem of EMBL GEMs Streptomyces lydicus 103, a genome-scale metabolic model of Streptomyces lydicus 103: 6 reactions and 13 genes.
The model file names no subsystems; reactions are grouped by the subsystem or pathway that their identifiers have in BiGG, VMH, KEGG or MetaCyc, so a group may be only a fragment of its pathway.

1. Glutamine synthetase, EC 6.3.1.2
   ATP + L-Glutamate + Ammonium => ADP + L-Glutamine + H+ + Phosphate  (cytosol)
   Genes: WP_069568071.1 or (WP_069568045.1 and WP_069568090.1 and WP_069568758.1 and WP_069570918.1)

2. Glutaminase, EC 6.3.5.5
   L-Glutamine + H2O => L-Glutamate + Ammonium  (cytosol)
   Genes: WP_069574226.1 or WP_079145696.1

3. Glutamate Decarboxylase, EC 4.1.1.15
   L-Glutamate + H+ => 4-Aminobutanoate + CO2  (cytosol)
   Genes: WP_069572698.1

4. Glutamate dehydrogenase  NAD, EC 1.4.1.4
   L-Glutamate + H2O + NAD+ => 2-Oxoglutarate + H+ + NADH + Ammonium  (cytosol)
   Genes: WP_069567456.1 or WP_069570098.1

5. Glutamate dehydrogenase (NADP), EC 1.4.1.4
   L-Glutamate + H2O + NADP+ <=> 2-Oxoglutarate + H+ + NADPH + Ammonium  (cytosol)
   Genes: WP_069570098.1 or WP_069574196.1

6. Glutamate synthase (NADPH), EC 1.4.1.13
   2-Oxoglutarate + L-Glutamine + H+ + NADPH => 2 L-Glutamate + NADP+  (cytosol)
   Genes: WP_069568233.1 and WP_069568234.1

Subsystem: Glutamate metabolism